L-methionine biosynthesis via de novo pathway in Hydrogenibacillus schlegelii

Class: Amino-acid biosynthesis. Proteins placed by automatic annotation (unreviewed entries).

Sub-pathway: L-homoserine from L-aspartate
Step 1 of 3: aspartate kinase (EC 2.7.2.4). Genes: SA87_11965 (A0A132N917), SA87_04720 (A0A179IMW2)
  L-aspartate + ATP = 4-phospho-L-aspartate + ADP [RHEA:23776]
Step 2 of 3: aspartate-semialdehyde dehydrogenase (EC 1.2.1.11). Genes: asd (SA87_00315, A0A132NCS7)
  L-aspartate 4-semialdehyde + phosphate + NADP(+) = 4-phospho-L-aspartate + NADPH + H(+) [RHEA:24284]
Step 3 of 3: homoserine dehydrogenase (EC 1.1.1.3). Genes: SA87_07025 (A0A132NEQ6)
  L-homoserine + NADP(+) = L-aspartate 4-semialdehyde + NADPH + H(+) [RHEA:15761]

Sub-pathway: L-methionine from L-homocysteine (MetE route)
Step 1 of 1: 5-methyltetrahydropteroyltriglutamate--homocysteine S-methyltransferase (EC 2.1.1.14). Genes: metE (SA87_08860, A0A132NAM8)
  5-methyltetrahydropteroyltri-L-glutamate + L-homocysteine = tetrahydropteroyltri-L-glutamate + L-methionine [RHEA:21196]

Sub-pathway: O-acetyl-L-homoserine from L-homoserine
Step 1 of 1: homoserine O-acetyltransferase (EC 2.3.1.31). Genes: metXA (SA87_10065, A0A179ISB2)
  L-homoserine + acetyl-CoA = O-acetyl-L-homoserine + CoA [RHEA:13701]
